Valine, leucine and isoleucine degradation - Idiomarina piscisalsi
KEGG pathway ipi00280
Organism: Idiomarina piscisalsi (Prokaryotes > Bacteria > other Gammaproteobacteria > Idiomarina)
Genes are placed on KEGG's reference pathway by orthology. The organism may not use every step.
Class: Metabolism > Amino acid metabolism

Leucine degradation, leucine => acetoacetate + acetyl-CoA (module M00036, complete in this genome)
1) L-Leucine <=> 4-Methyl-2-oxopentanoate. L-Leucine + 2-Oxoglutarate <=> 4-Methyl-2-oxopentanoate + L-Glutamate (R01090, EC 2.6.1.42). Catalysed by branched-chain amino acid aminotransferase: CEW91_04945.
2) 4-Methyl-2-oxopentanoate + Enzyme N6-(lipoyl)lysine => [Dihydrolipoyllysine-residue (2-methylpropanoyl)transferase] S-(3-methylbutanoyl)dihydrolipoyllysine. 4-Methyl-2-oxopentanoate + Thiamin diphosphate <=> 3-Methyl-1-hydroxybutyl-ThPP + CO2 (R07601, EC 1.2.4.4). Catalysed by 2-oxoisovalerate dehydrogenase E1 component subunit alpha: CEW91_04665; 2-oxoisovalerate dehydrogenase E1 component subunit beta: CEW91_04670. Then: 3-Methyl-1-hydroxybutyl-ThPP + Enzyme N6-(lipoyl)lysine <=> [Dihydrolipoyllysine-residue (2-methylpropanoyl)transferase] S-(3-methylbutanoyl)dihydrolipoyllysine + Thiamin diphosphate (R07602, EC 1.2.4.4). Catalysed by 2-oxoisovalerate dehydrogenase E1 component subunit alpha: CEW91_04665; 2-oxoisovalerate dehydrogenase E1 component subunit beta: CEW91_04670.
3) [Dihydrolipoyllysine-residue (2-methylpropanoyl)transferase] S-(3-methylbutanoyl)dihydrolipoyllysine => 3-Methylbutanoyl-CoA + Enzyme N6-(dihydrolipoyl)lysine. 3-Methylbutanoyl-CoA + Enzyme N6-(dihydrolipoyl)lysine <=> CoA + [Dihydrolipoyllysine-residue (2-methylpropanoyl)transferase] S-(3-methylbutanoyl)dihydrolipoyllysine (R04097, EC 2.3.1.168). Catalysed by 2-oxoisovalerate dehydrogenase E2 component (dihydrolipoyl transacylase): CEW91_04675.
4) Enzyme N6-(dihydrolipoyl)lysine => Enzyme N6-(lipoyl)lysine. Enzyme N6-(dihydrolipoyl)lysine + NAD+ <=> Enzyme N6-(lipoyl)lysine + NADH + H+ (R07618, EC 1.8.1.4). Catalysed by dihydrolipoyl dehydrogenase: lpdA (CEW91_10295).
5) From the product of step 3: 3-Methylbutanoyl-CoA => 3-Methylcrotonyl-CoA. 3-Methylbutanoyl-CoA + FAD <=> 3-Methylcrotonyl-CoA + FADH2 (R04095, EC 1.3.8.4, 1.3.8.7). Catalysed by acyl-CoA dehydrogenase: CEW91_05335; isovaleryl-CoA dehydrogenase: CEW91_07715.
6) 3-Methylcrotonyl-CoA => 3-Methylglutaconyl-CoA. ATP + 3-Methylcrotonyl-CoA + HCO3- <=> ADP + Orthophosphate + 3-Methylglutaconyl-CoA (R04138, EC 6.4.1.4). Catalysed by 3-methylcrotonyl-CoA carboxylase alpha subunit: CEW91_07730; 3-methylcrotonyl-CoA carboxylase beta subunit: CEW91_07720.
7) 3-Methylglutaconyl-CoA <=> (S)-3-Hydroxy-3-methylglutaryl-CoA. (S)-3-Hydroxy-3-methylglutaryl-CoA <=> 3-Methylglutaconyl-CoA + H2O (R02085, EC 4.2.1.18). Catalysed by methylglutaconyl-CoA hydratase: CEW91_07725.
8) (S)-3-Hydroxy-3-methylglutaryl-CoA => Acetoacetate. (S)-3-Hydroxy-3-methylglutaryl-CoA <=> Acetyl-CoA + Acetoacetate (R01360, EC 4.1.3.4). Catalysed by hydroxymethylglutaryl-CoA lyase: CEW91_07735.

Further reactions
* L-Leucine <=> 4-Methyl-2-oxopentanoate. L-Leucine + H2O + NAD+ <=> 4-Methyl-2-oxopentanoate + Ammonia + NADH + H+ (R01088, EC 1.4.1.9). Catalysed by leucine dehydrogenase: CEW91_06150.
* 3-Methyl-2-oxobutanoic acid + Thiamin diphosphate => 2-Methyl-1-hydroxypropyl-ThPP. 3-Methyl-2-oxobutanoic acid + Thiamin diphosphate <=> 2-Methyl-1-hydroxypropyl-ThPP + CO2 (R07599, EC 1.2.4.4). Catalysed by 2-oxoisovalerate dehydrogenase E1 component subunit alpha: CEW91_04665; 2-oxoisovalerate dehydrogenase E1 component subunit beta: CEW91_04670.
* 2-Methyl-1-hydroxypropyl-ThPP + Enzyme N6-(lipoyl)lysine <=> [Dihydrolipoyllysine-residue (2-methylpropanoyl)transferase] S-(2-methylpropanoyl)dihydrolipoyllysine + Thiamin diphosphate (R07600, EC 1.2.4.4). Catalysed by 2-oxoisovalerate dehydrogenase E1 component subunit alpha: CEW91_04665; 2-oxoisovalerate dehydrogenase E1 component subunit beta: CEW91_04670.
* (S)-3-Methyl-2-oxopentanoic acid + Thiamin diphosphate => 2-Methyl-1-hydroxybutyl-ThPP. (S)-3-Methyl-2-oxopentanoic acid + Thiamin diphosphate <=> 2-Methyl-1-hydroxybutyl-ThPP + CO2 (R07603, EC 1.2.4.4). Catalysed by 2-oxoisovalerate dehydrogenase E1 component subunit alpha: CEW91_04665; 2-oxoisovalerate dehydrogenase E1 component subunit beta: CEW91_04670.
* Enzyme N6-(lipoyl)lysine + 2-Methyl-1-hydroxybutyl-ThPP => [Dihydrolipoyllysine-residue (2-methylpropanoyl)transferase] S-(2-methylbutanoyl)dihydrolipoyllysine + Thiamin diphosphate. 2-Methyl-1-hydroxybutyl-ThPP + Enzyme N6-(lipoyl)lysine <=> [Dihydrolipoyllysine-residue (2-methylpropanoyl)transferase] S-(2-methylbutanoyl)dihydrolipoyllysine + Thiamin diphosphate (R07604, EC 1.2.4.4). Catalysed by 2-oxoisovalerate dehydrogenase E1 component subunit alpha: CEW91_04665; 2-oxoisovalerate dehydrogenase E1 component subunit beta: CEW91_04670.
* [Dihydrolipoyllysine-residue (2-methylpropanoyl)transferase] S-(2-methylbutanoyl)dihydrolipoyllysine => (S)-2-Methylbutanoyl-CoA + Enzyme N6-(dihydrolipoyl)lysine. (S)-2-Methylbutanoyl-CoA + Enzyme N6-(dihydrolipoyl)lysine <=> CoA + [Dihydrolipoyllysine-residue (2-methylpropanoyl)transferase] S-(2-methylbutanoyl)dihydrolipoyllysine (R03174, EC 2.3.1.168). Catalysed by 2-oxoisovalerate dehydrogenase E2 component (dihydrolipoyl transacylase): CEW91_04675.
* (S)-2-Methylbutanoyl-CoA => 2-Methylbut-2-enoyl-CoA. (S)-2-Methylbutanoyl-CoA + Acceptor <=> 2-Methylbut-2-enoyl-CoA + Reduced acceptor (R03172, EC 1.3.8.7). Catalysed by acyl-CoA dehydrogenase: CEW91_05335.
* 2-Methylbut-2-enoyl-CoA => (2S,3S)-3-Hydroxy-2-methylbutanoyl-CoA. (2S,3S)-3-Hydroxy-2-methylbutanoyl-CoA <=> 2-Methylbut-2-enoyl-CoA + H2O (R04204, EC 4.2.1.17). Catalysed by 3-hydroxyacyl-CoA dehydrogenase / enoyl-CoA hydratase / 3-hydroxybutyryl-CoA epimerase: CEW91_08340; 3-hydroxyacyl-CoA dehydrogenase / enoyl-CoA hydratase / 3-hydroxybutyryl-CoA epimerase / enoyl-CoA isomerase: CEW91_12225.
* (2S,3S)-3-Hydroxy-2-methylbutanoyl-CoA <=> 2-Methylacetoacetyl-CoA. (2S,3S)-3-Hydroxy-2-methylbutanoyl-CoA + NAD+ <=> 2-Methylacetoacetyl-CoA + NADH + H+ (R04203, EC 1.1.1.35). Catalysed by 3-hydroxyacyl-CoA dehydrogenase / enoyl-CoA hydratase / 3-hydroxybutyryl-CoA epimerase: CEW91_08340; 3-hydroxyacyl-CoA dehydrogenase / enoyl-CoA hydratase / 3-hydroxybutyryl-CoA epimerase / enoyl-CoA isomerase: CEW91_12225.
* 2-Methylacetoacetyl-CoA => Propanoyl-CoA + Acetyl-CoA. Propanoyl-CoA + Acetyl-CoA <=> CoA + 2-Methylacetoacetyl-CoA (R00927, EC 2.3.1.16). Catalysed by acetyl-CoA acyltransferase: CEW91_08345, CEW91_12230.
* Acetyl-CoA <=> Acetoacetyl-CoA. 2 Acetyl-CoA <=> CoA + Acetoacetyl-CoA (R00238, EC 2.3.1.16, 2.3.1.9). Catalysed by acetyl-CoA C-acetyltransferase: CEW91_07705; acetyl-CoA acyltransferase: CEW91_08345, CEW91_12230.
* [Dihydrolipoyllysine-residue (2-methylpropanoyl)transferase] S-(2-methylpropanoyl)dihydrolipoyllysine => 2-Methylpropanoyl-CoA + Enzyme N6-(dihydrolipoyl)lysine. 2-Methylpropanoyl-CoA + Enzyme N6-(dihydrolipoyl)lysine <=> CoA + [Dihydrolipoyllysine-residue (2-methylpropanoyl)transferase] S-(2-methylpropanoyl)dihydrolipoyllysine (R02662, EC 2.3.1.168). Catalysed by 2-oxoisovalerate dehydrogenase E2 component (dihydrolipoyl transacylase): CEW91_04675.
* 2-Methylpropanoyl-CoA => 2-Methylprop-2-enoyl-CoA. 2-Methylpropanoyl-CoA + Acceptor <=> 2-Methylprop-2-enoyl-CoA + Reduced acceptor (R02661, EC 1.3.8.7). Catalysed by acyl-CoA dehydrogenase: CEW91_05335.
* 2-Methylprop-2-enoyl-CoA => (S)-3-Hydroxyisobutyryl-CoA. 2-Methylprop-2-enoyl-CoA + H2O <=> (S)-3-Hydroxyisobutyryl-CoA (R04224, EC 4.2.1.17). Catalysed by 3-hydroxyacyl-CoA dehydrogenase / enoyl-CoA hydratase / 3-hydroxybutyryl-CoA epimerase: CEW91_08340; 3-hydroxyacyl-CoA dehydrogenase / enoyl-CoA hydratase / 3-hydroxybutyryl-CoA epimerase / enoyl-CoA isomerase: CEW91_12225.
* (S)-3-Hydroxyisobutyrate <=> (S)-Methylmalonate semialdehyde. (S)-3-Hydroxyisobutyrate + NAD+ <=> (S)-Methylmalonate semialdehyde + NADH + H+ (R05066, EC 1.1.1.31). Catalysed by 3-hydroxyisobutyrate dehydrogenase: mmsB (CEW91_07680).
* (S)-Methylmalonate semialdehyde => Methylmalonate. (S)-Methylmalonate semialdehyde + NAD+ + H2O <=> Methylmalonate + NADH + H+ (R03869, EC 1.2.1.3). Catalysed by aldehyde dehydrogenase (NAD+): CEW91_03065.
* 3-Methylcrotonyl-CoA <=> 3-Hydroxyisovaleryl-CoA. 3-Hydroxyisovaleryl-CoA <=> 3-Methylcrotonyl-CoA + H2O (R04137, EC 4.2.1.17). Catalysed by 3-hydroxyacyl-CoA dehydrogenase / enoyl-CoA hydratase / 3-hydroxybutyryl-CoA epimerase: CEW91_08340; 3-hydroxyacyl-CoA dehydrogenase / enoyl-CoA hydratase / 3-hydroxybutyryl-CoA epimerase / enoyl-CoA isomerase: CEW91_12225.
* Acetoacetate => Acetoacetyl-CoA. ATP + Acetoacetate + CoA <=> AMP + Diphosphate + Acetoacetyl-CoA (R01357, EC 6.2.1.16). Catalysed by acetoacetyl-CoA synthetase: CEW91_07740.
* L-Valine <=> 3-Methyl-2-oxobutanoic acid. L-Valine + 2-Oxoglutarate <=> 3-Methyl-2-oxobutanoic acid + L-Glutamate (R01214, EC 2.6.1.42). Catalysed by branched-chain amino acid aminotransferase: CEW91_04945.
* L-Valine <=> 3-Methyl-2-oxobutanoic acid. L-Valine + H2O + NAD+ <=> 3-Methyl-2-oxobutanoic acid + Ammonia + NADH + H+ (R01434, EC 1.4.1.9). Catalysed by leucine dehydrogenase: CEW91_06150.
* 2-Methyl-3-oxopropanoate => Propanoyl-CoA. 2-Methyl-3-oxopropanoate + CoA + NAD+ <=> Propanoyl-CoA + CO2 + NADH + H+ (R00922, EC 1.2.1.27). Catalysed by malonate-semialdehyde dehydrogenase (acetylating) / methylmalonate-semialdehyde dehydrogenase: mmsA (CEW91_07695).
* L-Isoleucine <=> (S)-3-Methyl-2-oxopentanoic acid. L-Isoleucine + 2-Oxoglutarate <=> (S)-3-Methyl-2-oxopentanoic acid + L-Glutamate (R02199, EC 2.6.1.42). Catalysed by branched-chain amino acid aminotransferase: CEW91_04945.

Modules complete in this genome
* Leucine degradation, leucine => acetoacetate + acetyl-CoA (M00036)
